Propanoate degradation in Aphanothece hegewaldii CCALA 016

Class: Organic acid metabolism. Proteins placed by automatic annotation (unreviewed entries).

Member: aconitate hydratase (EC 4.2.1.3); 2-methylisocitrate dehydratase (EC 4.2.1.99). Genes: acnB (C7H19_19025, A0A2T1LTI6)
  citrate = D-threo-isocitrate [RHEA:10336]
  (2S,3R)-3-hydroxybutane-1,2,3-tricarboxylate = 2-methyl-cis-aconitate + H2O [RHEA:17941]
